Heme biosynthesis in Pseudoroseomonas cervicalis PL22-11A

Genome GCF_027920465.1 (Alphaproteobacteria); 11 of 14 orthologous groups present.

- GlnS, Glutamyl-tRNA synthetase (COG0008; EC 6.1.1.17): PFY06_RS08765 (WP_271134902.1, 444 aa), PFY06_RS09080 (WP_271134960.1, 465 aa), PFY06_RS12260 (WP_271135525.1, 283 aa)
- HemL, Glutamate-1-semialdehyde aminotransferase (COG0001; EC 5.4.3.8): PFY06_RS07055 (WP_271137664.1, 446 aa), PFY06_RS19295 (WP_271138509.1, 408 aa)
- HemB, Delta-aminolevulinic acid dehydratase (porphobilinogen synthase) (COG0113; EC 4.2.1.24): PFY06_RS06975 (WP_271137651.1, 333 aa)
- HemC, Porphobilinogen deaminase (COG0181; EC 2.5.1.61): PFY06_RS05985 (WP_271137485.1, 368 aa), PFY06_RS18305 (WP_271138061.1, 333 aa)
- HemD, Uroporphyrinogen-III synthase (COG1587; EC 4.2.1.75): PFY06_RS05990 (WP_271137486.1, 263 aa)
- HemE, Uroporphyrinogen-III decarboxylase (COG0407; EC 4.1.1.37): PFY06_RS01200 (WP_271136641.1, 347 aa)
- HemF, Coproporphyrinogen III oxidase, oxygen-dependent (COG0408; EC 1.3.3.3): PFY06_RS15630 (WP_271136135.1, 308 aa)
- HemN, Coproporphyrinogen III oxidase, SAM-dependent (COG0635; EC 1.3.98.3): PFY06_RS03310 (WP_271137007.1, 385 aa), PFY06_RS16260 (WP_271136252.1, 441 aa)
- HemJ, Protoporphyrinogen oxidase HemJ (COG1981; EC 1.3.99.-): PFY06_RS00720 (WP_271136558.1, 149 aa), PFY06_RS02450 (WP_271136864.1, 168 aa)
- HemH, Protoheme ferro-lyase (ferrochelatase) (COG0276; EC 4.99.1.1): PFY06_RS00730 (WP_271136560.1, 356 aa), PFY06_RS18310 (WP_271138062.1, 342 aa)
- CysG2, Siroheme synthase (precorrin-2 oxidase/ferrochelatase domain) (COG1648; EC 1.3.1.76): PFY06_RS19880 (WP_271138425.1, 429 aa)
Not found in this genome: HemA (COG0373), FldA (COG0716), HemY (COG1232)
